Pathway: Fatty acid degradation - Plasmodium malariae
KEGG pathway pmal00071
Organism: Plasmodium malariae (Eukaryotes > Protists > Alveolates > Apicomplexans)
Projected from a reference pathway through KEGG orthologs, so not all of it need apply to this organism.
Class: Metabolism > Lipid metabolism

Reactions:
- 3-Oxohexanoyl-CoA <=> Butanoyl-CoA + Acetyl-CoA. Acetyl-CoA + Butanoyl-CoA <=> CoA + 3-Oxohexanoyl-CoA (R01177, EC 2.3.1.9). Catalysed by acetyl-CoA C-acetyltransferase: PMUG01_12066100.
- Acetoacetyl-CoA <=> Acetyl-CoA. 2 Acetyl-CoA <=> CoA + Acetoacetyl-CoA (R00238, EC 2.3.1.9). Catalysed by acetyl-CoA C-acetyltransferase: PMUG01_12066100.
- Hexadecanoic acid <=> Palmitoyl-CoA. ATP + Hexadecanoic acid + CoA <=> AMP + Palmitoyl-CoA + Diphosphate (R01280, EC 6.2.1.3). Catalysed by long-chain-fatty-acid---CoA ligase: PMUG01_04017300, PMUG01_10019400, ACS11 (PMUG01_14073000).

Modules complete in this genome:
- beta-Oxidation, acyl-CoA synthesis (M00086)
